Organism: Punica granatum
Source: MapMan bin assignment (PLAZA 5.0)

Genes assigned to this bin (6):
PGR042G3351 PGR042G3883 PGR044G2349 PGR119G1217 PGR142G0432 PGR142G0684

MapMan bin: External stimuli response > light > UV-A/blue light > phototropin-mediated photoperception > phototropin signalling factor (PKS)
Identifier: 26.1.2.2.3
Parent bin: External stimuli response > light > UV-A/blue light > phototropin-mediated photoperception
